Fatty acids biosynthesis in Ephemeroptericola cinctiostellae F02

Genome GCF_003339525.1 (Betaproteobacteria); 15 of 15 orthologous groups present.

- AccA, Acetyl-CoA carboxylase alpha subunit (COG0825; EC 6.4.1.2): DTO96_RS07930 (WP_114563003.1, 319 aa)
  hydrogencarbonate + acetyl-CoA + ATP = malonyl-CoA + ADP + phosphate + H(+)
- AccB, Biotin carboxyl carrier protein (COG0511): DTO96_RS02185 (WP_114562000.1, 147 aa)
- AccC, Biotin carboxylase (COG0439; EC 6.3.4.14): DTO96_RS02190 (WP_114562001.1, 449 aa)
  N(6)-biotinyl-L-lysyl-[protein] + hydrogencarbonate + ATP = N(6)-carboxybiotinyl-L-lysyl-[protein] + ADP + phosphate + H(+)
- AccD, Acetyl-CoA carboxylase beta subunit (COG0777; EC 6.4.1.2): DTO96_RS08295 (WP_114563065.1, 288 aa)
  hydrogencarbonate + acetyl-CoA + ATP = malonyl-CoA + ADP + phosphate + H(+)
- FabD, Malonyl CoA-acyl carrier protein transacylase (COG0331; EC 2.3.1.39): DTO96_RS07580 (WP_114562941.1, 311 aa)
  holo-[ACP] + malonyl-CoA = malonyl-[ACP] + CoA
- FabH, 3-oxoacyl-[acyl-carrier-protein] synthase III (COG0332; EC 2.3.1.41;EC 2.3.1.180): DTO96_RS07175 (WP_114562872.1, 330 aa), DTO96_RS07575 (WP_114562940.1, 326 aa)
  a fatty acyl-[ACP] + malonyl-[ACP] + H(+) = a 3-oxoacyl-[ACP] + holo-[ACP] + CO2; malonyl-[ACP] + acetyl-CoA + H(+) = 3-oxobutanoyl-[ACP] + CO2 + CoA
- FabG, 3-oxoacyl-[acyl-carrier-protein] reductase (COG1028; EC 1.1.1.100): DTO96_RS00970 (WP_114561782.1, 247 aa), DTO96_RS02525 (WP_114562062.1, 266 aa), DTO96_RS06670 (WP_114562784.1, 250 aa), DTO96_RS07585 (WP_114562942.1, 247 aa), DTO96_RS07860 (WP_114562991.1, 252 aa), DTO96_RS08615 (WP_114563120.1, 260 aa), DTO96_RS08625 (WP_114563122.1, 265 aa), DTO96_RS10905 (WP_114563522.1, 245 aa), DTO96_RS12165 (WP_114563751.1, 260 aa)
  a (3R)-hydroxyacyl-[ACP] + NADP(+) = a 3-oxoacyl-[ACP] + NADPH + H(+)
- FabA, 3-hydroxymyristoyl/3-hydroxydecanoyl-[acyl carrier protein] dehydratase (COG0764; EC 4.2.1.59): DTO96_RS09990 (WP_225972485.1, 155 aa)
  a (3R)-hydroxyacyl-[ACP] = a (2E)-enoyl-[ACP] + H2O
- FabI, Enoyl-[acyl-carrier-protein] reductase (COG0623; EC 1.3.1.9): DTO96_RS01050 (WP_114561797.1, 264 aa)
  a 2,3-saturated acyl-[ACP] + NAD(+) = a (2E)-enoyl-[ACP] + NADH + H(+)
- FabB, 3-oxoacyl-[acyl-carrier-protein] synthase (COG0304; EC 2.3.1.41): DTO96_RS07320 (WP_114562898.1, 412 aa)
  a fatty acyl-[ACP] + malonyl-[ACP] + H(+) = a 3-oxoacyl-[ACP] + holo-[ACP] + CO2
- PaaJ, Acetyl-CoA acetyltransferase (COG0183; EC 2.3.1.9): DTO96_RS01810 (WP_114561929.1, 398 aa), DTO96_RS07720 (WP_114562964.1, 393 aa), DTO96_RS10915 (WP_114563524.1, 392 aa)
  2 acetyl-CoA = acetoacetyl-CoA + CoA
- FadB, 3-hydroxyacyl-CoA dehydrogenase (COG1250; EC 1.1.1.35): DTO96_RS01815 (WP_114561930.1, 797 aa)
  a (3S)-3-hydroxyacyl-CoA + NAD(+) = a 3-oxoacyl-CoA + NADH + H(+)
- CaiD, Enoyl-CoA hydratase/carnithine racemase (COG1024; EC 4.2.1.17;EC 4.2.1.149): DTO96_RS01800 (WP_114561927.1, 251 aa), DTO96_RS01815 (WP_114561930.1, 797 aa), DTO96_RS04930 (WP_157964326.1, 366 aa), DTO96_RS11270 (WP_192879047.1, 258 aa)
  (1) a 4-saturated-(3S)-3-hydroxyacyl-CoA = a (3E)-enoyl-CoA + H2O. (2) a (3S)-3-hydroxyacyl-CoA = a (2E)-enoyl-CoA + H2O; (R)-carnitinyl-CoA = crotonobetainyl-CoA + H2O
- CaiA, Acyl-CoA dehydrogenase (COG1960; EC 1.3.99.-): DTO96_RS01825 (WP_114561932.1, 593 aa), DTO96_RS05005 (WP_114562490.1, 593 aa), DTO96_RS05955 (WP_114562656.1, 395 aa)
- AcpP, Acyl carrier protein (COG0236): DTO96_RS07315 (WP_114562897.1, 79 aa)
